One subsystem of EMBL GEMs Saccharothrix syringae NRRL B 16468, a genome-scale metabolic model of Saccharothrix syringae NRRL B 16468: 9 reactions and 1 gene.
The model file names no subsystems; reactions are grouped by the subsystem or pathway that their identifiers have in BiGG, VMH, KEGG or MetaCyc, so a group may be only a fragment of its pathway.

reaction | equation | compartment | EC | gene rule | PMID
4-hydroxybenzaldehyde transport via diffusion (extracellular to periplasm) | 4-Hydroxybenzaldehyde [extracellular space] <=> 4-Hydroxybenzaldehyde [periplasm] | several | - | - | -
Adenosine transport via diffusion (extracellular to periplasm) | Adenosine [extracellular space] <=> Adenosine [periplasm] | several | - | - | -
Benzyl alcohol transport via diffusion (extraorganism to periplasm) | Benzyl alcohol [periplasm] <=> Benzyl alcohol [extracellular space] | several | - | - | -
Benzoate transport via diffusion (extracellular to periplasm) | Benzoate [extracellular space] <=> Benzoate [periplasm] | several | - | - | -
Deoxyadenosine transport via diffusion (extracellular to periplasm) | Deoxyadenosine [extracellular space] <=> Deoxyadenosine [periplasm] | several | - | - | -
Deoxycytidine transport via diffusion (extracellular to periplasm) | Deoxycytidine [extracellular space] <=> Deoxycytidine [periplasm] | several | - | - | -
4-hydroxyphenylacetate transport via diffusion (extracellular to periplasm) | 4-Hydroxyphenylacetate [extracellular space] <=> 4-Hydroxyphenylacetate [periplasm] | several | - | WP_033432865.1 | -
Protoheme transport irreversible out via diffusion (periplasm to extracellular) | Protoheme [periplasm] => Protoheme [extracellular space] | several | - | - | -
Vanillin transport via diffusion  extracellular to periplasm | Vanillin [extracellular space] <=> Vanillin [periplasm] | several | - | - | -

Subsystem: Transport, Outer Membrane